# Phytohormone action > ethylene > perception and signal transduction > receptor protein (ETR/ERS)

Organism: Citrus clementina
Source: MapMan bin assignment (PLAZA 5.0)

Genes assigned to this bin (4):
LOC18031847 LOC18046012 LOC18046821 LOC18047706

Identifier: 11.5.2.1
Parent bin: Phytohormone action > ethylene > perception and signal transduction
